Flavobacterium sp. SLB02 SGTM
=============================

Carbohydrate-active enzymes of this genome, by CAZy family (locus or protein name [GenBank protein]).
Taxonomy ID: 2665645
Lineage: cellular organisms; Bacteria; Pseudomonadati; FCB group; Bacteroidota/Chlorobiota group; Bacteroidota; Flavobacteriia; Flavobacteriales; Flavobacteriaceae; Flavobacterium; unclassified Flavobacterium
Glycoside Hydrolases (GH) in 177 proteins; GlycosylTransferases (GT) in 59 proteins; Polysaccharide Lyases (PL) in 13 proteins; Carbohydrate Esterases (CE) in 17 proteins; Carbohydrate-Binding Modules (CBM) in 35 proteins

GH1
  GIY83_01130 [QGK72719.1]
GH2
  GIY83_03860 [QGK73228.1]
  GIY83_01615 [QGK72811.1]
  GIY83_03995 [QGK73250.1]
  GIY83_09230 [QGK74230.1]
  GIY83_05925 [QGK73615.1]
  GIY83_10975 [QGK74554.1]
  GIY83_09185 [QGK74222.1]
  GIY83_09700 [QGK74318.1]
  GIY83_09735 [QGK74325.1]
  GIY83_02835 [QGK73038.1]
  GIY83_05845 [QGK73599.1]
  GIY83_05935 [QGK73617.1]
  GIY83_04080 [QGK77193.1]
  GIY83_20990 [QGK76454.1]
GH2+CBM32
  GIY83_10685 [QGK74500.1]
GH3
  GIY83_11655 (BglX) [QGK74686.1]
  GIY83_06280 [QGK73681.1]
  GIY83_17055 [QGK75716.1]
  GIY83_09325 [QGK74248.1]
  GIY83_01360 [QGK72762.1]
  GIY83_14460 [QGK75234.1]
  GIY83_07050 [QGK73825.1]
  GIY83_03975 [QGK73246.1]
  GIY83_05135 [QGK73466.1]
  GIY83_06270 [QGK73679.1]
  GIY83_07160 [QGK73845.1]
  GIY83_05130 (BglX) [QGK73465.1]
  GIY83_00560 (BglX) [QGK72613.1]
  GIY83_11035 [QGK74566.1]
  GIY83_21005 [QGK76457.1]
  GIY83_21015 [QGK76459.1]
GH5
  GIY83_00635 [QGK72628.1]
  GIY83_00570 [QGK72615.1]
  GIY83_21020 [QGK76460.1]
GH5+CBM13
  GIY83_05350 [QGK73507.1]
GH8
  GIY83_07190 [QGK73851.1]
GH10
  GIY83_01600 [QGK72808.1]
  GIY83_07230 [QGK73857.1]
  GIY83_07075 [QGK73829.1]
GH12
  GIY83_04660 [QGK73377.1]
GH13
  GIY83_11935 [QGK74741.1]
  GIY83_14910 [QGK75319.1]
  GIY83_17925 [QGK75884.1]
  GIY83_17920 [QGK75883.1]
GH16
  GIY83_09195 [QGK74224.1]
  GIY83_12775 [QGK74905.1]
  GIY83_07235 [QGK73858.1]
GH16+CBM102+CBM102+CBM102+CBM108+CBM32
  GIY83_06015 [QGK73633.1]
GH18
  GIY83_03190 [QGK73105.1]
  GIY83_02030 [QGK72891.1]
GH18+CBM6
  GIY83_06025 [QGK73635.1]
GH18+CE4+GT2
  GIY83_23825 [QGK76989.1]
GH18+GH18
  GIY83_03215 (ChiA) [QGK73110.1]
GH20
  GIY83_03210 [QGK73109.1]
  GIY83_01420 [QGK72774.1]
  GIY83_03990 [QGK73249.1]
  GIY83_21555 [QGK76563.1]
GH23+CBM50+CBM50+CBM50
  GIY83_20030 [QGK76270.1]
GH25
  GIY83_23350 [QGK76900.1]
GH26
  GIY83_00595 [QGK72620.1]
  GIY83_00575 [QGK72616.1]
GH27
  GIY83_00630 [QGK72627.1]
  GIY83_05850 [QGK73600.1]
GH28
  GIY83_06340 [QGK73693.1]
  GIY83_04610 [QGK73368.1]
  GIY83_09690 [QGK74316.1]
  GIY83_05625 [QGK73557.1]
  GIY83_03875 [QGK73231.1]
  GIY83_04565 [QGK73359.1]
  GIY83_03880 [QGK73232.1]
GH29
  GIY83_08870 [QGK74162.1]
  GIY83_04045 [QGK73260.1]
  GIY83_03985 [QGK73248.1]
GH30
  GIY83_17080 [QGK75721.1]
  GIY83_05835 [QGK73597.1]
  GIY83_07145 [QGK73843.1]
  GIY83_17060 [QGK75717.1]
  GIY83_17075 [QGK75720.1]
  GIY83_05840 [QGK73598.1]
  GIY83_17070 [QGK75719.1]
GH30+CBM13
  GIY83_15155 [QGK75363.1]
GH31
  GIY83_04685 [QGK73382.1]
  GIY83_07365 [QGK73880.1]
  GIY83_20995 [QGK76455.1]
GH32
  GIY83_05785 [QGK73588.1]
  GIY83_05765 [QGK73584.1]
GH33
  GIY83_03955 [QGK73243.1]
GH35
  GIY83_13100 [QGK74969.1]
GH36
  GIY83_06865 [QGK73792.1]
  GIY83_10720 [QGK74507.1]
  GIY83_10710 [QGK74505.1]
GH37
  GIY83_18685 [QGK76019.1]
GH39
  GIY83_21010 [QGK76458.1]
GH42
  GIY83_06850 [QGK73789.1]
GH43
  GIY83_09190 [QGK74223.1]
  GIY83_09175 [QGK74220.1]
  GIY83_19280 [QGK76127.1]
  GIY83_06855 [QGK73790.1]
  GIY83_19270 [QGK76125.1]
  GIY83_09740 [QGK74326.1]
  GIY83_07085 [QGK73831.1]
  GIY83_19265 [QGK76124.1]
  GIY83_19255 [QGK76122.1]
GH43+CBM32
  GIY83_11645 [QGK74684.1]
GH43+CBM61
  GIY83_09685 [QGK74315.1]
GH43+CBM91
  GIY83_07125 [QGK73839.1]
  GIY83_04600 [QGK73366.1]
  GIY83_07155 [QGK77214.1]
GH43+GH43
  GIY83_05860 [QGK73602.1]
GH50
  GIY83_01610 [QGK72810.1]
GH51
  GIY83_03885 [QGK73233.1]
  GIY83_19245 [QGK76120.1]
  GIY83_05855 [QGK73601.1]
  GIY83_19275 [QGK76126.1]
GH53
  GIY83_02825 [QGK73037.1]
  GIY83_02830 [QGK77182.1]
GH55
  GIY83_23775 [QGK76980.1]
GH64+CBM13+CBM6
  GIY83_06020 [QGK73634.1]
GH65
  GIY83_17910 [QGK75881.1]
GH67
  GIY83_07060 [QGK73827.1]
GH73+CBM50
  GIY83_15120 [QGK75356.1]
GH76
  GIY83_09350 [QGK74252.1]
GH78
  GIY83_08880 [QGK74164.1]
GH88
  GIY83_05940 [QGK73618.1]
  GIY83_12905 [QGK74930.1]
  GIY83_09065 [QGK74198.1]
GH89
  GIY83_03815 [QGK73219.1]
GH92
  GIY83_04025 [QGK73256.1]
  GIY83_04070 [QGK73264.1]
  GIY83_03835 [QGK73223.1]
  GIY83_03830 [QGK73222.1]
  GIY83_04075 [QGK73265.1]
  GIY83_10675 [QGK74498.1]
  GIY83_03980 [QGK73247.1]
  GIY83_13230 [QGK74995.1]
GH95
  GIY83_10680 [QGK74499.1]
  GIY83_21030 [QGK76462.1]
GH97
  GIY83_04105 [QGK73270.1]
  GIY83_07165 [QGK73846.1]
  GIY83_10650 [QGK74493.1]
  GIY83_04215 [QGK73290.1]
  GIY83_17915 [QGK75882.1]
  GIY83_21000 [QGK76456.1]
  GIY83_18915 [QGK77300.1]
GH99
  GIY83_04210 [QGK73289.1]
GH105
  GIY83_05585 [QGK73549.1]
  GIY83_04595 [QGK73365.1]
  GIY83_09715 [QGK74321.1]
  GIY83_04590 [QGK73364.1]
  GIY83_09215 [QGK77231.1]
GH106
  GIY83_05590 [QGK73550.1]
GH109
  GIY83_13095 [QGK74968.1]
GH115
  GIY83_09705 [QGK74319.1]
  GIY83_07140 [QGK73842.1]
GH117
  GIY83_05610 [QGK73554.1]
GH125
  GIY83_04065 [QGK73263.1]
GH127
  GIY83_19250 [QGK76121.1]
GH128+CBM6
  GIY83_03570 [QGK73173.1]
GH128+CBM62
  GIY83_09200 [QGK74225.1]
GH130
  GIY83_00585 [QGK72618.1]
  GIY83_19115 [QGK76096.1]
  GIY83_09880 [QGK74352.1]
  GIY83_04015 [QGK73254.1]
GH144
  GIY83_11665 [QGK74688.1]
GH146
  GIY83_06835 [QGK73786.1]
  GIY83_07150 [QGK73844.1]
GH154
  GIY83_09180 [QGK74221.1]
  GIY83_09220 [QGK74228.1]
GH159
  GIY83_09720 [QGK74322.1]
GH163
  GIY83_12680 [QGK74887.1]
GH171
  GIY83_01375 [QGK72765.1]
  GIY83_01430 [QGK72776.1]
GT2
  GIY83_12355 [QGK74823.1]
  GIY83_00400 [QGK72582.1]
  GIY83_13790 [QGK75105.1]
  GIY83_08545 [QGK74105.1]
  GIY83_11360 [QGK74630.1]
  GIY83_18020 [QGK75901.1]
  GIY83_12330 [QGK74818.1]
  GIY83_13770 [QGK75101.1]
  GIY83_13775 [QGK75102.1]
  GIY83_12670 [QGK74885.1]
  GIY83_01220 [QGK72735.1]
  GIY83_12350 [QGK74822.1]
  GIY83_23120 [QGK76858.1]
  GIY83_23240 [QGK76880.1]
  GIY83_19530 [QGK76175.1]
  GIY83_22025 [QGK76651.1]
  GIY83_23200 [QGK76873.1]
  GIY83_23310 [QGK76893.1]
  GIY83_23190 [QGK76871.1]
  GIY83_22590 [QGK76759.1]
  GIY83_24170 [QGK77050.1]
  GIY83_23210 [QGK76874.1]
  GIY83_23300 [QGK76891.1]
GT4
  GIY83_12360 (fragment) [QGK74824.1]
  GIY83_04290 [QGK73304.1]
  GIY83_03080 (BshA) [QGK73084.1]
  GIY83_12340 [QGK74820.1]
  GIY83_10055 [QGK74385.1]
  GIY83_23685 [QGK76963.1]
  GIY83_23275 [QGK77319.1]
  GIY83_19735 [QGK76216.1]
  GIY83_23315 [QGK76894.1]
  GIY83_19745 [QGK76218.1]
  GIY83_23320 [QGK76895.1]
  GIY83_23135 [QGK76861.1]
  GIY83_23295 [QGK76890.1]
GT5
  GIY83_07350 [QGK73877.1]
  GIY83_20750 (fragment) [QGK76410.1]
GT9
  GIY83_16300 [QGK75573.1]
  GIY83_12325 [QGK74817.1]
  GIY83_19690 (fragment) [QGK76207.1]
GT11
  GIY83_23265 [QGK76885.1]
GT14
  GIY83_23195 [QGK76872.1]
GT19
  GIY83_17765 (LpxB) [QGK75854.1]
GT28
  GIY83_15830 (MurG) [QGK75490.1]
GT30
  GIY83_16235 [QGK75563.1]
GT51
  GIY83_17235 (PbpC) [QGK75750.1]
  GIY83_20720 [QGK76404.1]
  GIY83_20320 [QGK76325.1]
  GIY83_21735 (MtgA) [QGK76596.1]
GT119
  GIY83_17635 [QGK75830.1]
  GIY83_15835 [QGK75491.1]
GTnc
  GIY83_17155 [QGK75736.1]
  GIY83_13785 [QGK75104.1]
  GIY83_12825 [QGK74914.1]
  GIY83_22085 [QGK76662.1]
  GIY83_23255 [QGK76883.1]
  GIY83_23660 [QGK76958.1]
PL1
  GIY83_12095 [QGK74772.1]
  GIY83_11185 (fragment) [QGK74595.1]
PL1+CBM77
  GIY83_18855 [QGK76053.1]
PL6
  GIY83_08820 [QGK74153.1]
PL8
  GIY83_09070 [QGK74199.1]
PL10+CE8
  GIY83_04605 (PelA) [QGK73367.1]
PL11
  GIY83_05650 [QGK73562.1]
PL12
  GIY83_09075 [QGK74200.1]
PL15
  GIY83_09105 [QGK74206.1]
PL17
  GIY83_08810 [QGK74151.1]
PL29
  GIY83_05960 [QGK73622.1]
PL36
  GIY83_09295 [QGK74242.1]
PL42
  neuraminidase [QGK74231.1]
CE4
  GIY83_16755 [QGK75657.1]
  GIY83_19495 [QGK76168.1]
CE6+CEnc+CBM48+CEnc
  GIY83_07135 [QGK73841.1]
CE9
  GIY83_01260 (NagA) [QGK72743.1]
CE11
  GIY83_08470 [QGK74091.1]
CE12
  GIY83_09695 [QGK74317.1]
  GIY83_04615 [QGK73369.1]
CE12+CE12
  GIY83_05635 [QGK73559.1]
CE14
  GIY83_02175 (Bshb1) [QGK72916.1]
CE20
  GIY83_10715 [QGK74506.1]
  GIY83_08840 [QGK74157.1]
  GIY83_05605 [QGK73553.1]
  GIY83_00555 [QGK72612.1]
  GIY83_21025 [QGK76461.1]
CBM6
  GIY83_10575 [QGK74479.1]
CBM13+CBM6
  GIY83_06030 [QGK77203.1]
CBM35+GH36
  GIY83_09955 [QGK74367.1]
CBM48+GH13
  GIY83_07360 (GlgB) [QGK73879.1]
CBM50
  GIY83_03395 [QGK73140.1]
  GIY83_23540 [QGK76934.1]
CBM50+CBM50+CBM50+CBM50
  GIY83_13115 [QGK74972.1]
  GIY83_13110 [QGK74971.1]
  GIY83_14870 [QGK75311.1]
CBM98+CBM48+GH13
  GIY83_17875 [QGK75874.1]
CBM102+CBM102
  GIY83_12785 [QGK74907.1]
CBM103+GH16
  GIY83_12780 [QGK74906.1]
CBMnc
  GIY83_10050 [QGK74384.1]